A KEGG organism pathway
Organism: Panthera uncia (snow leopard) (Eukaryotes > Animals > Mammals > Carnivora)
The steps and any description are KEGG's general ones. This genome's genes are matched to them by orthology.

## Genes
* AMPD1 (125912220): LOW QUALITY PROTEIN: AMP deaminase 1 [K01490; EC 3.5.4.6]
* AMPD2 (125912289): LOW QUALITY PROTEIN: AMP deaminase 2 [K01490; EC 3.5.4.6]
* AMPD3 (125936201): AMP deaminase 3 [K01490; EC 3.5.4.6]
* ATP1A1 (125913278): sodium/potassium-transporting ATPase subunit alpha-1 [K01539; EC 7.2.2.13]
* ATP1A3 (125916155): sodium/potassium-transporting ATPase subunit alpha-3 [K01539; EC 7.2.2.13]
* ATP1A4 (125925609): sodium/potassium-transporting ATPase subunit alpha-4 isoform X1 [K01539; EC 7.2.2.13]
* ATP1A2 (125925610): sodium/potassium-transporting ATPase subunit alpha-2 [K01539; EC 7.2.2.13]
* ATP1B3 (125921973): sodium/potassium-transporting ATPase subunit beta-3 [K01540]
* ATP1B1 (125925120): sodium/potassium-transporting ATPase subunit beta-1 [K01540]
* ATP1B2 (125927026): sodium/potassium-transporting ATPase subunit beta-2 [K01540]
* ATP1B4 (125932273): protein ATP1B4 [K01540]
* ENO1 (125913609): alpha-enolase [K01689; EC 4.2.1.11]
* 125918211: gamma-enolase [K01689; EC 4.2.1.11]
* 125918217: gamma-enolase [K01689; EC 4.2.1.11]
* ENO3 (125927101): beta-enolase [K01689; EC 4.2.1.11]
* FMN2 (125926024): LOW QUALITY PROTEIN: formin-2 [K02184]
* DAAM1 (125909453): disheveled-associated activator of morphogenesis 1 [K04512]
* DAAM2 (125938173): disheveled-associated activator of morphogenesis 2 [K04512]
* THBS3 (125925699): LOW QUALITY PROTEIN: thrombospondin-3 [K04659]
* COMP (125929262): cartilage oligomeric matrix protein [K04659]
* THBS4 (125935778): thrombospondin-4 [K04659]
* THBS2 (125939067): thrombospondin-2 [K04659]
* DCN (125919406): decorin [K04660]
* LAMA1 (125914808): laminin, alpha 1/2 [K05637]
* LAMA2 (125937984): laminin, alpha 1/2 [K05637]
* ACTG1 (125926261): actin, cytoplasmic 2 [K05692]
* ACTB (125928308): actin, cytoplasmic 1 [K05692]
* VCL (125933295): vinculin isoform X1 [K05700]
* FN1 (125911221): fibronectin isoform X1 [K05717]
* ITGB1 (125918681): integrin beta-1 isoform X1 [K05719]
* MYL1 (125911237): myosin light chain 1\/3, skeletal muscle isoform [K05738]
* DIAPH1 (125934900): protein diaphanous homolog 1 isoform X1 [K05740]
* DIAPH2 (125932221): protein diaphanous homolog 2 isoform X1 [K05741]
* DIAPH3 (125933838): protein diaphanous homolog 3 isoform X1 [K05745]
* TNNC1 (125929448): troponin C, slow skeletal and cardiac muscles [K05865]
* SPTAN1 (125922002): spectrin alpha chain, non-erythrocytic 1 isoform X1 [K06114]
* SPTBN4 (125916160): spectrin beta chain, non-erythrocytic 4 [K06115]
* 125917874: spectrin beta chain, non-erythrocytic 5-like [K06115]
* 125917878: spectrin beta chain, non-erythrocytic 5-like [K06115]
* SPTBN1 (125936240): spectrin beta chain, non-erythrocytic 1 isoform X1 [K06115]
* COL1A1 (125926420): collagen type I alpha [K06236]
* COL1A2 (125929912): collagen type I alpha [K06236]
* COL4A4 (125911119): collagen alpha-4(IV) chain [K06237]
* COL4A3 (125911120): collagen alpha-3(IV) chain [K06237]
* COL4A6 (125931891): collagen alpha-6(IV) chain [K06237]
* COL4A5 (125931892): collagen alpha-5(IV) chain [K06237]
* COL4A2 (125933953): collagen alpha-2(IV) chain [K06237]
* COL4A1 (125934049): collagen alpha-1(IV) chain [K06237]
* COL6A3 (125911027): collagen alpha-3(VI) chain isoform X1 [K06238]
* COL6A2 (125920650): collagen alpha-2(VI) chain isoform X1 [K06238]
* COL6A1 (125920651): collagen alpha-1(VI) chain [K06238]
* COL6A5 (125921326): collagen alpha-5(VI) chain isoform X1 [K06238]
* 125921328: collagen alpha-4(VI) chain-like [K06238]
* COL6A6 (125922008): collagen alpha-6(VI) chain [K06238]
* AGRN (125913252): agrin [K06254]
* HSPG2 (125912996): LOW QUALITY PROTEIN: basement membrane-specific heparan sulfate proteoglycan core protein [K06255]
* SDC1 (125937345): syndecan-1 [K06257]
* DAG1 (125929353): dystroglycan 1 [K06265]
* TLN2 (125910063): talin-2 [K06271]
* TLN1 (125919391): talin-1 [K06271]
* ZYX (125930262): zyxin [K06273]
* ITGA2B (125926633): integrin alpha-IIb [K06476]
* ITGA1 (125934599): integrin alpha-1 isoform X1 [K06480]
* 125918095: integrin alpha-2 [K06481]
* 125918098: integrin alpha-2 [K06481]
* ITGA3 (125926426): integrin alpha-3 [K06482]
* ITGA4 (125911511): integrin alpha-4 isoform X1 [K06483]
* ITGA5 (125919148): integrin alpha-5 [K06484]
* ITGA6 (125911548): integrin alpha-6 isoform X1 [K06485]
* ITGAV (125911491): integrin alpha-V [K06487]
* ITGB3 (125927330): integrin beta-3 [K06493]
* ITGB4 (125926357): integrin beta-4 isoform X1 [K06525]
* ITGA7 (125919183): integrin alpha-7 isoform X1 [K06583]
* ITGA8 (125918614): integrin alpha 8 [K06584]
* ITGA9 (125921436): integrin alpha 9 [K06585]
* ITGA10 (125912176): integrin alpha 10 [K06586]
* ITGA11 (125910096): integrin alpha 11 [K06587]
* ITGB5 (125921789): integrin beta-5 [K06588]
* ITGB6 (125911873): integrin beta-6 isoform X1 [K06589]
* ITGB7 (125919112): integrin beta-7 isoform X1 [K06590]
* ITGB8 (125929987): integrin beta-8 [K06591]
* VCAN (125935801): versican core protein [K06793]
* FBN1 (125909979): fibrillin 1 [K06825]
* DSG2 (125914685): desmoglein 2 [K07597]
* DSC2 (125914690): desmocollin-2 isoform X1 [K07601]
* VIM (125919995): vimentin isoform X1 [K07606]
* DES (125911143): desmin [K07610]
* LMNB2 (125930512): lamin-B2 isoform X1 [K07611]
* LMNB1 (125934845): lamin-B1 [K07611]
* BGN (125932068): biglycan [K08118]
* COL9A2 (125913521): collagen type IX alpha [K08131]
* COL9A3 (125936349): collagen type IX alpha [K08131]
* COL9A1 (125938616): collagen type IX alpha [K08131]
* CAPN3 (125909904): calpain-3 isoform X1 [K08573; EC 3.4.22.54]
* ANK2 (125923037): ankyrin-2 isoform X1 [K09255]
* ANK3 (125933249): ankyrin-3 [K09259]
* 125922516: LOW QUALITY PROTEIN: tropomyosin alpha-3 chain-like [K09290]
* TPM3 (125925744): tropomyosin alpha-3 chain isoform X1 [K09290]
* CSRP3 (125913265): cysteine and glycine-rich protein 3 [K09377]
* CSRP2 (125920306): cysteine and glycine-rich protein 2 [K09377]
* CSRP1 (125925390): cysteine and glycine-rich protein 1 [K09377]
* JUP (125926543): junction plakoglobin [K10056]
* MYL2 (125914180): myosin regulatory light chain 2, ventricular\/cardiac muscle isoform [K10351]
* MYH14 (125916131): myosin-14 [K10352]
* MYH9 (125919544): myosin-9 [K10352]
* MYH10 (125926995): myosin-10 isoform X1 [K10352]
* MYH11 (125927915): myosin-11 isoform X1 [K10352]
* ACTA1 (125932639): actin, alpha skeletal muscle [K10354]
* CAPZA1 (125912241): F-actin-capping protein subunit alpha-1 isoform X1 [K10364]
* CAPZA3 (125918883): F-actin-capping protein subunit alpha-3 isoform X1 [K10364]
* CAPZA2 (125930879): F-actin-capping protein subunit alpha-2 [K10364]
* CAPZB (125913031): F-actin-capping protein subunit beta isoform X1 [K10365]
* TMOD2 (125909998): tropomodulin-2 [K10370]
* TMOD3 (125910002): tropomodulin-3 [K10370]
* TMOD4 (125912107): tropomodulin-4 [K10370]
* TMOD1 (125920024): tropomodulin-1 [K10370]
* TNNI1 (125925393): troponin I, slow skeletal muscle [K10371]
* 125917540: troponin T, slow skeletal muscle [K10372]
* 125917541: troponin T, slow skeletal muscle [K10372]
* TPM1 (125910067): tropomyosin alpha-1 chain isoform X1 [K10373]
* TPM2 (125919368): tropomyosin beta chain isoform X1 [K10374]
* TPM4 (125929170): tropomyosin alpha-4 chain isoform X1 [K10375]
* DSP (125939433): desmoplakin isoform X1 [K10381]
* PLEC (125924323): plectin isoform X1 [K10388]
* TRIM54 (125937587): tripartite motif-containing protein 54 isoform X1 [K10653]
* TRIM55 (125924645): tripartite motif-containing protein 55 isoform X1 [K10654]
* TRIM63 (125912920): E3 ubiquitin-protein ligase TRIM63 isoform X1 [K10655; EC 2.3.2.27]
* TNNC2 (125936532): troponin C, skeletal muscle [K12042]
* TNNI2 (125911050): troponin I, fast skeletal muscle [K12043]
* 125917309: troponin I, cardiac muscle [K12044]
* 125918195: troponin I, cardiac muscle [K12044]
* TNNT2 (125925397): troponin T, cardiac muscle [K12045]
* TNNT3 (125929898): troponin T, fast skeletal muscle [K12046]
* ACTC1 (125909814): actin, alpha cardiac muscle 1 [K12314]
* ACTG2 (125937115): actin, gamma-enteric smooth muscle [K12315]
* MYBPC1 (125919910): myosin-binding protein C, slow-type [K12557]
* MYBPC2 (125916130): myosin-binding protein C, fast-type [K12558]
* SGCD (125934506): delta-sarcoglycan [K12563]
* SGCG (125933661): gamma-sarcoglycan [K12564]
* SGCA (125926421): alpha-sarcoglycan [K12565]
* SGCB (125923635): beta-sarcoglycan [K12566]
* TTN (125911525): titin isoform X1 [K12567; EC 2.7.11.1]
* MYBPC3 (125934091): myosin-binding protein C, cardiac-type [K12568]
* LMNA (125925687): lamin isoform X1 [K12641]
* PKP2 (125918945): plakophilin 2 [K12642]
* MYL3 (125929299): myosin light chain 3 [K12749]
* MYL4 (125927342): myosin light chain 4 [K12750]
* MYL5 (125923544): myosin light chain 5 [K12753]
* MYL7 (125929734): myosin regulatory light chain 2, atrial isoform [K12754]
* MYL9 (125936652): myosin regulatory light polypeptide 9 [K12755]
* MYL11 (125928074): myosin regulatory light chain 11 [K12758]
* FHL1 (125931999): four and a half LIM domains protein 1 [K14365]
* FHL2 (125936886): four and a half LIM domains protein 2 [K14380]
* SDC2 (125924518): syndecan-2 isoform X1 [K16336]
* SDC3 (125912859): syndecan 3 [K16337]
* SDC4 (125936552): syndecan 4 [K16338]
* THBS1 (125909843): thrombospondin-1 [K16857]
* FBLN1 (125919688): fibulin-1 isoform X1 [K17307]
* FBLN2 (125929668): fibulin-2 isoform X1 [K17307]
* OBSCN (125935109): obscurin [K17531; EC 2.7.11.1]
* 125910332: myosin-6 [K17751]
* NEB (125911627): nebulin [K18267]
* SYNE1 (125938047): nesprin-1 isoform X1 [K19326]
* SYNE2 (125908706): nesprin-2 isoform X1 [K19346]
* SUN2 (125919603): SUN domain-containing protein 2 isoform X1 [K19347]
* SUN1 (125928355): SUN domain-containing protein 1 isoform X1 [K19347]
* LBR (125925856): delta(14)-sterol reductase LBR [K19532; EC 1.3.1.70]
* COL3A1 (125911481): collagen alpha-1(III) chain [K19720]
* MYOT (125935537): myotilin [K19875]
* TCAP (125926480): telethonin [K19879]
* ACTN3 (125911922): alpha-actinin-3 [K21073]
* ACTN2 (125933231): alpha-actinin-2 isoform X1 [K21073]
* ANKRD1 (125932808): ankyrin repeat domain-containing protein 1 [K21433]
* ANKRD2 (125932844): LOW QUALITY PROTEIN: ankyrin repeat domain-containing protein 2 [K21434]
* ANKRD23 (125936001): ankyrin repeat domain-containing protein 23 [K21438]
* SYNE3 (125909201): nesprin-3 isoform X1 [K21761]
* MYPN (125932672): myopalladin [K22028]
* LMOD1 (125925808): leiomodin-1 [K22030]
* LMOD2 (125930108): leiomodin-2 [K22030]
* LMOD3 (125930365): leiomodin-3 [K22030]
* SSPN (125920177): sarcospan [K22194]
* FBN2 (125934865): fibrillin-2 [K23342]
* PDLIM3 (125923899): PDZ and LIM domain protein 3 isoform X1 [K23353]
* SPTBN2 (125911637): spectrin beta chain, non-erythrocytic 2 isoform X1 [K23932]
* FMNL2 (125911622): formin-like protein 2 isoform X1 [K23957]
* FMNL3 (125919035): formin-like protein 3 isoform X1 [K23957]
* FMNL1 (125926655): formin-like protein 1 isoform X1 [K23957]
* INF2 (125909106): LOW QUALITY PROTEIN: inverted formin-2 [K23958]
* SNTA1 (125936103): alpha-syntrophin [K24063]
* SNTB2 (125916294): beta-2-syntrophin [K24064]
* SYNPO2 (125923059): synaptopodin-2 [K24066]
* MYH15 (125920927): myosin-15 [K24220]
* 125926185: LOW QUALITY PROTEIN: myosin-4-like [K24220]
* MYH4 (125926984): myosin-4 [K24220]
* 125926985: myosin-3 isoform X1 [K24220]
* 125926987: myosin-13 [K24220]
* 125926988: myosin-8 [K24220]
* MYH7B (125936689): myosin-7B [K24220]
* FHL3 (125912750): four and a half LIM domains protein 3 [K24414]
* NRAP (125932984): nebulin-related-anchoring protein [K24421]
* NEBL (125920019): nebulette isoform X1 [K25865]
* MYOZ2 (125923064): myozenin-2 isoform X1 [K26050]
* MYOZ1 (125932727): myozenin-1 [K26050]
* MYOZ3 (125934550): myozenin-3 [K26050]
* DTNA (125914675): dystrobrevin alpha [K26998]
* SGCE (125929917): epsilon-sarcoglycan [K27061]
* SGCZ (125923416): zeta-sarcoglycan [K27062]
* CKM (125915175): creatine kinase M-type [K27382; EC 2.7.3.2]
* FLNC (125930129): filamin-C isoform X1 [K27393]
* TMEM43 (125929662): transmembrane protein 43 [K27488]

Name of this pathway: Cytoskeleton in muscle cells - Panthera uncia (snow leopard)
KEGG pathway puc04820
Class: Cellular Processes > Cell motility
